Dimethylallyl diphosphate biosynthesis in Orlajensenia leifsoniae

Class: Isoprenoid biosynthesis. Proteins placed by automatic annotation (unreviewed entries).

Sub-pathway: dimethylallyl diphosphate from (2E)-4-hydroxy-3-methylbutenyl diphosphate
Step 1 of 1: 4-hydroxy-3-methylbut-2-enyl diphosphate reductase (EC 1.17.7.4). Genes: ispH (E4M00_17375, A0A4Y9QPI2)
  dimethylallyl diphosphate + 2 oxidized [2Fe-2S]-[ferredoxin] + H2O = (2E)-4-hydroxy-3-methylbut-2-enyl diphosphate + 2 reduced [2Fe-2S]-[ferredoxin] + 2 H(+) [RHEA:24825]
  isopentenyl diphosphate + 2 oxidized [2Fe-2S]-[ferredoxin] + H2O = (2E)-4-hydroxy-3-methylbut-2-enyl diphosphate + 2 reduced [2Fe-2S]-[ferredoxin] + 2 H(+) [RHEA:24488]

Sub-pathway: dimethylallyl diphosphate from isopentenyl diphosphate
Step 1 of 1: isopentenyl-diphosphate Delta-isomerase (EC 5.3.3.2). Genes: idi (E4M00_04880, A0A4Y9R494)
  isopentenyl diphosphate = dimethylallyl diphosphate [RHEA:23284]
